# Klebsiella phage PMBT1

Carbohydrate-active enzymes of this genome, by CAZy family (locus or protein name [GenBank protein]).
Taxonomy ID: 1880822
Lineage: Viruses; Duplodnaviria; Heunggongvirae; Uroviricota; Caudoviricetes; Pantevenvirales; Straboviridae; Slopekvirus; unclassified Slopekvirus; Klebsiella virus PMBT1
Glycoside Hydrolases (GH) in 1 proteins; Carbohydrate-Binding Modules (CBM) in 1 proteins

GH24
  Phage baseplate hub [SCO64772.1]
CBM50
  Phage protein [SCO64595.1]